Protoporphyrin-IX biosynthesis in Qipengyuania soli

Class: Porphyrin-containing compound metabolism. Proteins placed by automatic annotation (unreviewed entries).

Sub-pathway: 5-aminolevulinate from glycine
Step 1 of 1: 5-aminolevulinate synthase (EC 2.3.1.37). Genes: hemA (IRL76_08075, A0A7S8IUL0)
  succinyl-CoA + glycine + H(+) = 5-aminolevulinate + CO2 + CoA [RHEA:12921]

Sub-pathway: coproporphyrinogen-III from 5-aminolevulinate
Step 1 of 4: porphobilinogen synthase (EC 4.2.1.24). Genes: hemB (IRL76_12685, A0A7S8F411)
  2 5-aminolevulinate = porphobilinogen + 2 H2O + H(+) [RHEA:24064]
Step 2 of 4: hydroxymethylbilane synthase (EC 2.5.1.61). Genes: hemC (IRL76_08940, A0A7S8F1H7)
  4 porphobilinogen + H2O = hydroxymethylbilane + 4 NH4(+) [RHEA:13185]
Step 4 of 4: uroporphyrinogen decarboxylase (EC 4.1.1.37). Genes: hemE (IRL76_12810, A0A7S8IUK1)
  uroporphyrinogen III + 4 H(+) = coproporphyrinogen III + 4 CO2 [RHEA:19865]

Sub-pathway: protoporphyrinogen-IX from coproporphyrinogen-III (AdoMet route)
Step 1 of 1: coproporphyrinogen dehydrogenase (EC 1.3.98.3). Genes: hemN (IRL76_02460, A0A7S8F5D2)
  coproporphyrinogen III + 2 S-adenosyl-L-methionine = protoporphyrinogen IX + 2 5'-deoxyadenosine + 2 L-methionine + 2 CO2 [RHEA:15425]

Sub-pathway: protoporphyrin-IX from protoporphyrinogen-IX
Step 1 of 1. Genes: IRL76_12805 (A0A7S8IVE1)
  protoporphyrinogen IX + 3 A = protoporphyrin IX + 3 AH2 [RHEA:62000]
